Organism: Populus trichocarpa
Source: MapMan bin assignment (PLAZA 5.0)

Genes assigned to this bin (4):
- LOC18098322 (uncharacterized LOC18098322)
- LOC7457740 (uncharacterized LOC7457740)
- LOC7461968 (uncharacterized LOC7461968)
- LOC7480147 (uncharacterized LOC7480147)

MapMan bin: Protein biosynthesis > organelle machinery > mitochondrial ribosome > large ribosomal subunit proteome > component mtRPL7/L12
Identifier: 17.7.1.1.8
Parent bin: Protein biosynthesis > organelle machinery > mitochondrial ribosome > large ribosomal subunit proteome
